Pathway: Streptomycin biosynthesis - Xenorhabdus griffiniae
KEGG pathway xgr00521
Organism: Xenorhabdus griffiniae (Prokaryotes > Bacteria > Enterobacteria > Xenorhabdus)
Genes are placed on KEGG's reference pathway by orthology. The organism may not use every step.
Only part of this genome's gene assignments is listed here.
Class: Metabolism > Biosynthesis of other secondary metabolites

Streptomycin is an aminocyclitol-aminoglycoside antibiotic produced by Streptomyces griseus. Streptomycin consists of aminocyclitol (streptidine), 6-deoxyhexose (streptose), and N-methyl-L-glucosamine moieties, which are formed by independent biosynthetic pathways. All of the moieties are derived from D-glucose. The streptidine moiety is synthesized via myo-inositol, which is then oxidized at C-1 and transaminated to give scyllo-inosamine. After phosphorylation, the compound is transamidinated by arginine. The same procedure is repeated at the C-3 position. The streptose moiety is made from D-glucose via a dTDP-glucose pathway. The exact biosynthetic route for the N-methyl-L-glucosamine moiety is unknown, though the biosynthetic gene cluster have been proposed.

dTDP-L-Rha biosynthesis, Glc-1P => dTDP-L-Rha (module M00793, partly present):
(1) D-Glucose 1-phosphate => dTDP-glucose. dTTP + D-Glucose 1-phosphate <=> Diphosphate + dTDP-glucose (R02328, EC 2.7.7.24). Catalysed by glucose-1-phosphate thymidylyltransferase: rfbA (QL128_19690).
(2) dTDP-glucose => dTDP-4-oxo-6-deoxy-D-glucose. dTDP-glucose <=> dTDP-4-oxo-6-deoxy-D-glucose + H2O (R06513, EC 4.2.1.46). Catalysed by dTDP-glucose 4,6-dehydratase: rffG (QL128_19695).
(3) dTDP-4-oxo-6-deoxy-D-glucose => dTDP-4-dehydro-beta-L-rhamnose. Reaction R06514.
(4) dTDP-4-dehydro-beta-L-rhamnose => dTDP-L-rhamnose. Reaction R02777.

Further reactions:
D-Glucose 1-phosphate <=> D-Glucose 6-phosphate (R08639, EC 5.4.2.2). Catalysed by phosphoglucomutase: pgm (QL128_13455).
1D-myo-Inositol 3-phosphate => myo-Inositol. 1D-myo-Inositol 3-phosphate + H2O <=> myo-Inositol + Orthophosphate (R01187, EC 3.1.3.25). Catalysed by myo-inositol-1(or 4)-monophosphatase: suhB (QL128_06425).
myo-Inositol => 2,4,6/3,5-Pentahydroxycyclohexanone. myo-Inositol + NAD+ <=> 2,4,6/3,5-Pentahydroxycyclohexanone + NADH + H+ (R01183, EC 1.1.1.18). Catalysed by myo-inositol 2-dehydrogenase / D-chiro-inositol 1-dehydrogenase: iolG (QL128_15635).
D-Glucose => D-Glucose 6-phosphate. ATP + D-Glucose <=> ADP + D-Glucose 6-phosphate (R00299, EC 2.7.1.2). Catalysed by glucokinase: glk (QL128_03500).
